Organism: Sulfurihydrogenibium azorense Az-Fu1. Proteins placed by automatic annotation (unreviewed entries).

Sub-pathway: S-adenosylmethioninamine from S-adenosyl-L-methionine
Step 1 of 1: adenosylmethionine decarboxylase (EC 4.1.1.50). Genes: speD_1 (SULAZ_0377, C1DTD4)
  S-adenosyl-L-methionine + H(+) = S-adenosyl 3-(methylsulfanyl)propylamine + CO2 [RHEA:15981]

Pathway: S-adenosylmethioninamine biosynthesis (amine and polyamine biosynthesis) in Sulfurihydrogenibium azorense Az-Fu1.
